EMBL GEMs Clostridium cellulosi: Citric Acid Cycle
Organism: Clostridium cellulosi
7 reactions and 4 genes.
The model file names no subsystems; reactions are grouped by the subsystem or pathway that their identifiers have in BiGG, VMH, KEGG or MetaCyc, so a group may be only a fragment of its pathway.

reaction | equation | compartment | EC | gene rule | PMID
CS: Citrate synthase | Acetyl-CoA + H2O + Oxaloacetate -> Citrate + Coenzyme A + H+ | cytosol | 2.3.3.3 | WP_034838611.1 | -
ACONT: Aconitase | Citrate <-> Isocitrate | cytosol | 4.2.1.3 | WP_034837684.1 | -
ACONTb: Aconitase (half-reaction B, Isocitrate hydro-lyase) | Cis-Aconitate + H2O <-> Isocitrate | cytosol | 4.2.1.3 | WP_034837684.1 | -
ACONTa: Aconitase (half-reaction A, Citrate hydro-lyase) | Citrate <-> Cis-Aconitate + H2O | cytosol | 4.2.1.3 | WP_034837684.1 | -
FUM: Fumarase | Fumarate + H2O <-> L-Malate | cytosol | 4.2.1.2 | WP_034841104.1 and WP_034843907.1 | -
OXGDC: 2 oxoglutarate decarboxylase | 2-Oxoglutarate + H+ -> CO2 + Succinic semialdehyde | cytosol | 4.1.1.71 | - | -
SUCOAS: Succinyl-CoA synthetase (ADP-forming) | ATP + Coenzyme A + Succinate <-> ADP + Phosphate + Succinyl-CoA | cytosol | 6.2.1.5 | - | -